Organism: Chenopodium quinoa
Source: MapMan bin assignment (MapMan store resource 546)

Genes assigned to this bin (3):
- aur62014430-ra
- aur62042221-ra
- aur62034567-ra

MapMan bin: Protein biosynthesis > ribosome biogenesis > small ribosomal subunit (SSU) > SSU processome > pre-40S ribosomal subunit nuclear export > export factor (Ltv1)
Identifier: 17.1.3.2.2.1
Parent bin: Protein biosynthesis > ribosome biogenesis > small ribosomal subunit (SSU) > SSU processome > pre-40S ribosomal subunit nuclear export
